MapMan bin: RNA processing > RNA modification > methylthiolation
Species: Lactuca sativa
Database: MapMan bin assignment (PLAZA 5.0)
Identifier: 16.5.6
Parent bin: RNA processing > RNA modification
Child terms with annotated genes: RNA processing > RNA modification > methylthiolation > tRNA methylthiotransferase (1)

RNA processing > RNA modification > methylthiolation > tRNA methylthiotransferase (1):
Lsat_1_v5_gn_1_12201
